(R)-pantothenate biosynthesis in Trueperella bialowiezensis

Class: Cofactor biosynthesis. Proteins placed by automatic annotation (unreviewed entries).

Sub-pathway: beta-alanine from L-aspartate
Step 1 of 1: aspartate 1-decarboxylase (EC 4.1.1.11). Genes: panD (NCTC13354_01386, A0A3S4VB75)
  L-aspartate + H(+) = beta-alanine + CO2 [RHEA:19497]

Sub-pathway: (R)-pantothenate from (R)-pantoate and beta-alanine
Step 1 of 1: pantoate--beta-alanine ligase (AMP-forming) (EC 6.3.2.1). Genes: panC (NCTC13354_01385, A0A3S5EW44)
  (R)-pantoate + beta-alanine + ATP = (R)-pantothenate + AMP + diphosphate + H(+) [RHEA:10912]
